# RNA processing > messenger ribonucleoparticle (mRNP) export > TREX-2 mRNP trafficking complex

Organism: Eragrostis curvula
Source: MapMan bin assignment (PLAZA 5.0)

RNA processing > messenger ribonucleoparticle (mRNP) export > TREX-2 mRNP trafficking complex > scaffold component GANP/SAC3 (4):
EJB05_06606, EJB05_10828, EJB05_18668, EJB05_35895

RNA processing > messenger ribonucleoparticle (mRNP) export > TREX-2 mRNP trafficking complex > component PCID2/Thp1 (2):
EJB05_27628, EJB05_42918

RNA processing > messenger ribonucleoparticle (mRNP) export > TREX-2 mRNP trafficking complex > centrin component CEN1/2 (3):
EJB05_11213, EJB05_11239, EJB05_22524

RNA processing > messenger ribonucleoparticle (mRNP) export > TREX-2 mRNP trafficking complex > component DSS1/Sem1 (5):
EJB05_48363, EJB05_48347, EJB05_48348, EJB05_30772, EJB05_32340

Identifier: 16.10.2
Parent bin: RNA processing > messenger ribonucleoparticle (mRNP) export
Child terms with annotated genes: RNA processing > messenger ribonucleoparticle (mRNP) export > TREX-2 mRNP trafficking complex > scaffold component GANP/SAC3 (4); RNA processing > messenger ribonucleoparticle (mRNP) export > TREX-2 mRNP trafficking complex > component PCID2/Thp1 (2); RNA processing > messenger ribonucleoparticle (mRNP) export > TREX-2 mRNP trafficking complex > centrin component CEN1/2 (3); RNA processing > messenger ribonucleoparticle (mRNP) export > TREX-2 mRNP trafficking complex > component DSS1/Sem1 (5)
